L-homocysteine biosynthesis in Streptomyces triticirhizae

Class: Amino-acid biosynthesis. Proteins placed by automatic annotation (unreviewed entries).

Sub-pathway: L-homocysteine from S-adenosyl-L-homocysteine
Step 1 of 1: adenosylhomocysteinase (EC 3.13.2.1). Genes: ahcY (EBN88_26930, A0A3M2KZY7)
  S-adenosyl-L-homocysteine + H2O = L-homocysteine + adenosine [RHEA:21708]
